1,6-anhydro-N-acetylmuramate degradation in Methylovorus glucosotrophus SIP3-4

Class: Amino-sugar metabolism. Proteins placed by automatic annotation (unreviewed entries).

Member: anhydro-N-acetylmuramic acid kinase (EC 2.7.1.170). Genes: anmK (Msip34_0065, C6X844)
  1,6-anhydro-N-acetyl-beta-muramate + ATP + H2O = N-acetyl-D-muramate 6-phosphate + ADP + H(+) [RHEA:24952]
